# Ribosome - Streptomyces pristinaespiralis
KEGG pathway spri03010
Organism: Streptomyces pristinaespiralis (Prokaryotes > Bacteria > Actinomycetota > Streptomyces)
Genes are placed on KEGG's reference pathway by orthology. The organism may not use every step.
Class: Genetic Information Processing > Translation

Genes:
- SPRI_rRNA13: 16S ribosomal RNA [K01977]
- SPRI_rRNA14: 16S ribosomal RNA [K01977]
- SPRI_rRNA15: 16S ribosomal RNA [K01977]
- SPRI_rRNA16: 16S ribosomal RNA [K01977]
- SPRI_rRNA17: 16S ribosomal RNA [K01977]
- SPRI_rRNA18: 16S ribosomal RNA [K01977]
- SPRI_rRNA01: 23S ribosomal RNA [K01980]
- SPRI_rRNA02: 23S ribosomal RNA [K01980]
- SPRI_rRNA03: 23S ribosomal RNA [K01980]
- SPRI_rRNA04: 23S ribosomal RNA [K01980]
- SPRI_rRNA05: 23S ribosomal RNA [K01980]
- SPRI_rRNA06: 23S ribosomal RNA [K01980]
- SPRI_rRNA07: 5S ribosomal RNA [K01985]
- SPRI_rRNA08: 5S ribosomal RNA [K01985]
- SPRI_rRNA09: 5S ribosomal RNA [K01985]
- SPRI_rRNA10: 5S ribosomal RNA [K01985]
- SPRI_rRNA11: 5S ribosomal RNA [K01985]
- SPRI_rRNA12: 5S ribosomal RNA [K01985]
- SPRI_5539: 30S ribosomal protein S1 [K02945]
- SPRI_2245: 30S ribosomal protein S2 [K02967]
- SPRI_3185: 30S ribosomal protein S3 [K02982]
- SPRI_6061: 30S ribosomal protein S4 [K02986]
- SPRI_3174: 30S ribosomal protein S5 [K02988]
- SPRI_3810: 30S ribosomal protein S6 [K02990]
- SPRI_3198: 30S ribosomal protein S7 [K02992]
- SPRI_3177: 30S ribosomal protein S8 [K02994]
- SPRI_3157: 30S ribosomal protein S9 [K02996]
- SPRI_3192: 30S ribosomal protein S10 [K02946]
- SPRI_3165: 30S ribosomal protein S11 [K02948]
- SPRI_3199: 30S ribosomal protein S12 [K02950]
- SPRI_3166: 30S ribosomal protein S13 [K02952]
- SPRI_3178: 30S ribosomal protein S14 [K02954]
- SPRI_3450: 30S ribosomal protein S14 [K02954]
- SPRI_2166: 30S ribosomal protein S15 [K02956]
- SPRI_2262: 30S ribosomal protein S16 [K02959]
- SPRI_3182: 30S ribosomal protein S17 [K02961]
- SPRI_3445: 30S ribosomal protein S18 [K02963]
- SPRI_3812: 30S ribosomal protein S18 [K02963]
- SPRI_3187: 30S ribosomal protein S19 [K02965]
- SPRI_4960: 30S ribosomal protein S20 [K02968]
- SPRI_3205: 50S ribosomal protein L1 [K02863]
- SPRI_3188: 50S ribosomal protein L2 [K02886]
- SPRI_3191: 50S ribosomal protein L3 [K02906]
- SPRI_3190: 50S ribosomal protein L4 [K02926]
- SPRI_3179: 50S ribosomal protein L5 [K02931]
- SPRI_3176: 50S ribosomal protein L6 [K02933]
- SPRI_3813: 50S ribosomal protein L9 [K02939]
- SPRI_3203: 50S ribosomal protein L10 [K02864]
- SPRI_3206: 50S ribosomal protein L11 [K02867]
- SPRI_3202: 50S ribosomal protein L7/L12 [K02935]
- SPRI_3158: 50S ribosomal protein L13 [K02871]
- SPRI_3181: 50S ribosomal protein L14 [K02874]
- SPRI_3172: 50S ribosomal protein L15 [K02876]
- SPRI_3184: 50S ribosomal protein L16 [K02878]
- SPRI_3163: 50S ribosomal protein L17 [K02879]
- SPRI_3175: 50S ribosomal protein L18 [K02881]
- SPRI_2258: 50S ribosomal protein L19 [K02884]
- SPRI_5953: 50S ribosomal protein L20 [K02887]
- SPRI_4920: 50S ribosomal protein L21 [K02888]
- SPRI_3186: 50S ribosomal protein L22 [K02890]
- SPRI_3189: 50S ribosomal protein L23 [K02892]
- SPRI_3180: 50S ribosomal protein L24 [K02895]
- SPRI_4418: 50S ribosomal protein L25 [K02897]
- SPRI_4921: 50S ribosomal protein L27 [K02899]
- SPRI_2293: 50S ribosomal protein L28 [K02902]
- SPRI_3449: 50S ribosomal protein L28 [K02902]
- SPRI_3183: 50S ribosomal protein L29 [K02904]
- SPRI_3173: 50S ribosomal protein L30 [K02907]
- SPRI_2531: 50S ribosomal protein L31 [K02909]
- SPRI_3447: 50S ribosomal protein L31 [K02909]
- SPRI_0616: 50S ribosomal protein L32 [K02911]
- SPRI_2284: 50S ribosomal protein L32 [K02911]
- SPRI_3218: 50S ribosomal protein L33 2 [K02913]
- SPRI_3448: 50S ribosomal protein L33 [K02913]
- SPRI_3785: 50S ribosomal protein L34 [K02914]
- SPRI_5952: 50S ribosomal protein L35 [K02916]
- SPRI_3167: 50S ribosomal protein L36 [K02919]
